A KEGG organism pathway
Organism: Fervidibacillus albus (Prokaryotes > Bacteria > Bacilli > Fervidibacillus)
The steps and any description are KEGG's general ones. This genome's genes are matched to them by orthology.
Only part of this genome's gene assignments is listed here.

## Reaction sequence 1 (genes listed for only part of it)
(1) D-Glyceraldehyde 3-phosphate + Pyruvate <=> 1-Deoxy-D-xylulose 5-phosphate. Pyruvate + D-Glyceraldehyde 3-phosphate <=> 1-Deoxy-D-xylulose 5-phosphate + CO2 (R05636, EC 2.2.1.7). Catalysed by 1-deoxy-D-xylulose-5-phosphate synthase: dxs (OE104_03805).
(2) 1-Deoxy-D-xylulose 5-phosphate => 2-C-Methyl-D-erythritol 4-phosphate. 2-C-Methyl-D-erythritol 4-phosphate + NADP+ <=> 1-Deoxy-D-xylulose 5-phosphate + NADPH + H+ (R05688, EC 1.1.1.267). Catalysed by 1-deoxy-D-xylulose-5-phosphate reductoisomerase: dxr (OE104_05365).
(3) 2-C-Methyl-D-erythritol 4-phosphate => 4-(Cytidine 5'-diphospho)-2-C-methyl-D-erythritol. 2-C-Methyl-D-erythritol 4-phosphate + CTP <=> 4-(Cytidine 5'-diphospho)-2-C-methyl-D-erythritol + Diphosphate (R05633, EC 2.7.7.60). Catalysed by 2-C-methyl-D-erythritol 4-phosphate cytidylyltransferase: ispD (OE104_13010).
(4) 4-(Cytidine 5'-diphospho)-2-C-methyl-D-erythritol => 2-Phospho-4-(cytidine 5'-diphospho)-2-C-methyl-D-erythritol. 4-(Cytidine 5'-diphospho)-2-C-methyl-D-erythritol + ATP <=> 2-Phospho-4-(cytidine 5'-diphospho)-2-C-methyl-D-erythritol + ADP (R05634, EC 2.7.1.148). Catalysed by 4-diphosphocytidyl-2-C-methyl-D-erythritol kinase: ispE (OE104_13275).
(5) 2-Phospho-4-(cytidine 5'-diphospho)-2-C-methyl-D-erythritol => 2-C-Methyl-D-erythritol 2,4-cyclodiphosphate. 2-Phospho-4-(cytidine 5'-diphospho)-2-C-methyl-D-erythritol <=> 2-C-Methyl-D-erythritol 2,4-cyclodiphosphate + CMP (R05637, EC 4.6.1.12). Catalysed by 2-C-methyl-D-erythritol 2,4-cyclodiphosphate synthase: ispF (OE104_13005).
(6) 2-C-Methyl-D-erythritol 2,4-cyclodiphosphate => 1-Hydroxy-2-methyl-2-butenyl 4-diphosphate. 2-C-Methyl-D-erythritol 2,4-cyclodiphosphate + 2 Reduced ferredoxin <=> 1-Hydroxy-2-methyl-2-butenyl 4-diphosphate + H2O + 2 Oxidized ferredoxin (R08689, EC 1.17.7.1). Catalysed by (E)-4-hydroxy-3-methylbut-2-enyl-diphosphate synthase: ispG (OE104_03480). Alternatively: 1-Hydroxy-2-methyl-2-butenyl 4-diphosphate + H2O + Oxidized flavodoxin <=> 2-C-Methyl-D-erythritol 2,4-cyclodiphosphate + Reduced flavodoxin (R10859, EC 1.17.7.3). Catalysed by (E)-4-hydroxy-3-methylbut-2-enyl-diphosphate synthase: ispG.
(7) 1-Hydroxy-2-methyl-2-butenyl 4-diphosphate => Isopentenyl diphosphate. Reaction R05884.
(8) Isopentenyl diphosphate <=> Dimethylallyl diphosphate. Reaction R01123.

## Further reactions
- Acetyl-CoA <=> Acetoacetyl-CoA. 2 Acetyl-CoA <=> CoA + Acetoacetyl-CoA (R00238, EC 2.3.1.9). Catalysed by acetyl-CoA C-acetyltransferase: OE104_14095.
- trans,trans-Farnesyl diphosphate => all-trans-Heptaprenyl diphosphate. trans,trans-Farnesyl diphosphate + 4 Isopentenyl diphosphate <=> all-trans-Heptaprenyl diphosphate + 4 Diphosphate (R09247, EC 2.5.1.30). Catalysed by heptaprenyl diphosphate synthase component 2: hepT (OE104_04355).

This pathway is Terpenoid backbone biosynthesis - Fervidibacillus albus.
KEGG pathway faf00900
Class: Metabolism > Metabolism of terpenoids and polyketides

Terpenoids, also known as isoprenoids, are a large class of natural products consisting of isoprene (C5) units. There are two biosynthetic pathways, the mevalonate pathway and the non-mevalonate pathway or the MEP/DOXP pathway, for the terpenoid building blocks: isopentenyl diphosphate (IPP) and dimethylallyl diphosphate (DMAPP). The action of prenyltransferases then generates higher-order building blocks: geranyl diphosphate (GPP), farsenyl diphosphate (FPP), and geranylgeranyl diphosphate (GGPP), which are the precursors of monoterpenoids (C10), sesquiterpenoids (C15), and diterpenoids (C20), respectively. Condensation of these building blocks gives rise to the precursors of sterols (C30) and carotenoids (C40). The MEP/DOXP pathway is absent in higher animals and fungi, but in green plants the MEP/DOXP and mevalonate pathways co-exist in separate cellular compartments. The MEP/DOXP pathway, operating in the plastids, is responsible for the formation of essential oil monoterpenes and linalyl acetate, some sesquiterpenes, diterpenes, and carotenoids and phytol. The mevalonate pathway, operating in the cytosol, gives rise to triterpenes, sterols, and most sesquiterpenes.
